Organism: Gossypium hirsutum. Proteins placed by automatic annotation (unreviewed entries).

Member: 3-hydroxyisobutyrate dehydrogenase (EC 1.1.1.31). Genes: LOC107910663 (A0A1U8K0K7)
  3-hydroxy-2-methylpropanoate + NAD(+) = 2-methyl-3-oxopropanoate + NADH + H(+) [RHEA:17681]

Pathway: L-valine degradation (amino-acid degradation) in Gossypium hirsutum.
